4-aminobutanoate degradation in Turnix velox

Class: Amino-acid degradation. Proteins placed by automatic annotation (unreviewed entries).

Member: succinate-semialdehyde dehydrogenase (NAD(+)) (EC 1.2.1.24); succinate-semialdehyde dehydrogenase [NAD(P)(+)] (EC 1.2.1.16). Genes: Aldh5a1 (TURVEL_R07584, A0A7L3L227)
  succinate semialdehyde + NAD(+) + H2O = succinate + NADH + 2 H(+) [RHEA:13217]
